# Vesicle trafficking > endocytic trafficking > ubiquitylated cargo adaptation > ubiquitin adaptor protein (TOL)

Organism: Prasinoderma coloniale
Source: MapMan bin assignment (PLAZA 5.0)

Genes assigned to this bin (1):
- PRCOL_00005131

Identifier: 22.4.3.1
Parent bin: Vesicle trafficking > endocytic trafficking > ubiquitylated cargo adaptation
